Nucleotide metabolism > deoxynucleotides > biosynthesis > ribonucleoside-diphosphate reductase heterodimer
Ananas comosus, MapMan bin assignment (PLAZA 5.0)

Identifier: 6.3.1.1
Parent bin: Nucleotide metabolism > deoxynucleotides > biosynthesis
Child terms with annotated genes: Nucleotide metabolism > deoxynucleotides > biosynthesis > ribonucleoside-diphosphate reductase heterodimer > large subunit (1); Nucleotide metabolism > deoxynucleotides > biosynthesis > ribonucleoside-diphosphate reductase heterodimer > small subunit (3)

Nucleotide metabolism > deoxynucleotides > biosynthesis > ribonucleoside-diphosphate reductase heterodimer > large subunit (1):
LOC109710947

Nucleotide metabolism > deoxynucleotides > biosynthesis > ribonucleoside-diphosphate reductase heterodimer > small subunit (3):
- Aco016069
- Aco007325
- Aco028308
